AGORA2 Dolosigranulum pigrum ATCC 51524: Pyrimidine synthesis
Organism: Dolosigranulum pigrum ATCC 51524
22 reactions and 12 genes.

- L-aspartate + Carbamoyl phosphate → N-Carbamoyl-L-aspartate + H+ + phosphate in the cytosol. aspartate carbamoyltransferase (EC 2.1.3.2), encoded by HMPREF9703_RS07775.
- (S)-dihydroorotate + H2O ⇌ N-Carbamoyl-L-aspartate + H+ in the cytosol. Dihydroorotase (EC 3.5.2.3), encoded by HMPREF9703_RS07770.
- ATP + L-glutamine + H2O + UTP → ADP + CTP + L-glutamate + 2 H+ + phosphate in the cytosol. CTP Synthase (Glutamine) (EC 6.3.4.2), encoded by HMPREF9703_RS00800.
- (S)-dihydroorotate + Ubiquinone-8 → Orotate + Ubiquinol-8 in the cytosol. dihydoorotic acid dehydrogenase (quinone8) (EC 1.3.5.2), encoded by HMPREF9703_RS07765 and unknown gene.
- Orotate + 5-Phospho-alpha-D-ribose 1-diphosphate → Orotidine 5-phosphate + Diphosphate in the cytosol. Orotidine-5-phosphate pyrophosphate phosphoribosyltransferase (EC 2.4.2.10), encoded by HMPREF9703_RS07790.
- H+ + Orotidine 5-phosphate → CO2 + UMP in the cytosol. Orotidine-5-Phosphate Decarboxylase (EC 4.1.1.23), encoded by HMPREF9703_RS07795.
- (S)-dihydroorotate + Menaquinone 8 → Menaquinol 8 + Orotate in the cytosol. dihydroorotic acid (menaquinone-8) (EC 1.3.5.2), encoded by HMPREF9703_RS07765 and unknown gene.
- ATP + Uridine → ADP + H+ + UMP in the cytosol. Uridine Kinase (ATP:Uridine) (EC 2.7.1.213, 2.7.1.48), encoded by HMPREF9703_RS07335.
- Cytidine + dCTP → CMP + dCDP + H+ in the cytosol. cytidine kinase (dCTP:Cytidine) (EC 2.7.1.48), encoded by HMPREF9703_RS07335.
- Cytidine + dUTP → CMP + dUDP + H+ in the cytosol. cytidine kinase (dUTP:Cytidine) (EC 2.7.1.48), encoded by HMPREF9703_RS07335.
- Cytidine + dATP → CMP + dADP + H+ in the cytosol. cytidine kinase (dATP:Cytidine) (EC 2.7.1.48), encoded by HMPREF9703_RS07335.
- Cytidine + dGTP → CMP + dGDP + H+ in the cytosol. cytidine kinase (dGTP:Cytidine) (EC 2.7.1.48), encoded by HMPREF9703_RS07335.
- Cytidine + dTTP → CMP + dTDP + H+ in the cytosol. cytidine kinase (dTTP:Cytidine) (EC 2.7.1.48), encoded by HMPREF9703_RS07335.
- GTP + Uridine → GDP + H+ + UMP in the cytosol. uridine kinase (GTP:Uridine) (EC 2.7.1.48), encoded by HMPREF9703_RS07335.
- ITP(3-) + Uridine → H+ + IDP(3-) + UMP in the cytosol. uridine kinase (ITP:Uridine) (EC 2.7.1.48), encoded by HMPREF9703_RS07335.
- Uridine + UTP → H+ + UDP + UMP in the cytosol. uridine kinase (UTP:Uridine) (EC 2.7.1.48), encoded by HMPREF9703_RS07335.
- dCTP + Uridine → dCDP + H+ + UMP in the cytosol. uridine kinase (dCTP:Uridine) (EC 2.7.1.48), encoded by HMPREF9703_RS07335.
- dUTP + Uridine → dUDP + H+ + UMP in the cytosol. uridine kinase (dUTP:Uridine) (EC 2.7.1.48), encoded by HMPREF9703_RS07335.
- dATP + Uridine → dADP + H+ + UMP in the cytosol. uridine kinase (dATP:Uridine) (EC 2.7.1.48), encoded by HMPREF9703_RS07335.
- dGTP + Uridine → dGDP + H+ + UMP in the cytosol. uridine kinase (dGTP:Uridine) (EC 2.7.1.48), encoded by HMPREF9703_RS07335.
- dTTP + Uridine → dTDP + H+ + UMP in the cytosol. uridine kinase (dTTP:Uridine) (EC 2.7.1.48), encoded by HMPREF9703_RS07335.
- alpha-D-Ribose 5-phosphate + uracil ⇌ H2O + Pseudouridine 5-phosphate in the cytosol. yUMP synthetase (EC 4.2.1.70), encoded by (HMPREF9703_RS05885 and HMPREF9703_RS01495) or (unknown gene and HMPREF9703_RS03875 and HMPREF9703_RS05300 and HMPREF9703_RS05945 and unknown genes.

Genes: HMPREF9703_RS07775, HMPREF9703_RS00800, HMPREF9703_RS07765, HMPREF9703_RS07770, HMPREF9703_RS07795, HMPREF9703_RS07790, HMPREF9703_RS07335, HMPREF9703_RS05885, HMPREF9703_RS01495, HMPREF9703_RS03875, HMPREF9703_RS05300, HMPREF9703_RS05945